Pathway: Pinene, camphor and geraniol degradation - Streptomyces tubercidicus
KEGG pathway stud00907
Organism: Streptomyces tubercidicus (Prokaryotes > Bacteria > Actinomycetota > Streptomyces)
Projected from a reference pathway through KEGG orthologs, so not all of it need apply to this organism.
Class: Metabolism > Metabolism of terpenoids and polyketides

## Reactions
3-Hydroxy-3-(4-methylpent-3-en-1-yl)glutaryl-CoA => 7-Methyl-3-oxo-6-octenoyl-CoA. 3-Hydroxy-3-(4-methylpent-3-en-1-yl)glutaryl-CoA <=> 7-Methyl-3-oxo-6-octenoyl-CoA + Acetate (R08090, EC 4.1.3.4). Catalysed by hydroxymethylglutaryl-CoA lyase: STRTU_004589.
7-Methyl-3-oxo-6-octenoyl-CoA => 5-Methylhex-4-enoyl-CoA. 7-Methyl-3-oxo-6-octenoyl-CoA + CoA <=> 5-Methylhex-4-enoyl-CoA + Acetyl-CoA (R08091, EC 2.3.1.16). Catalysed by acetyl-CoA acyltransferase: STRTU_001550, STRTU_005016, STRTU_005036, STRTU_006618.
(2E)-5-Methylhexa-2,4-dienoyl-CoA => 3-Hydroxy-5-methylhex-4-enoyl-CoA. (2E)-5-Methylhexa-2,4-dienoyl-CoA + H2O <=> 3-Hydroxy-5-methylhex-4-enoyl-CoA (R08093, EC 4.2.1.17). Catalysed by enoyl-CoA hydratase: STRTU_002100; 3-hydroxyacyl-CoA dehydrogenase / enoyl-CoA hydratase / 3-hydroxybutyryl-CoA epimerase: STRTU_001059.
3-Hydroxy-5-methylhex-4-enoyl-CoA => 5-Methyl-3-oxo-4-hexenoyl-CoA. 3-Hydroxy-5-methylhex-4-enoyl-CoA + NAD+ <=> 5-Methyl-3-oxo-4-hexenoyl-CoA + NADH + H+ (R08094, EC 1.1.1.35). Catalysed by 3-hydroxyacyl-CoA dehydrogenase / enoyl-CoA hydratase / 3-hydroxybutyryl-CoA epimerase: STRTU_001059.
5-Methyl-3-oxo-4-hexenoyl-CoA => 3-Methylcrotonyl-CoA. 5-Methyl-3-oxo-4-hexenoyl-CoA + CoA <=> 3-Methylcrotonyl-CoA + Acetyl-CoA (R08095, EC 2.3.1.16). Catalysed by acetyl-CoA acyltransferase: STRTU_001550, STRTU_005016, STRTU_005036, STRTU_006618.
cis-2-Methyl-5-isopropylhexa-2,5-dienoyl-CoA => 3-Hydroxy-2,6-dimethyl-5-methylene-heptanoyl-CoA. cis-2-Methyl-5-isopropylhexa-2,5-dienoyl-CoA + H2O <=> 3-Hydroxy-2,6-dimethyl-5-methylene-heptanoyl-CoA (R06411, EC 4.2.1.17). Catalysed by enoyl-CoA hydratase: STRTU_002100; 3-hydroxyacyl-CoA dehydrogenase / enoyl-CoA hydratase / 3-hydroxybutyryl-CoA epimerase: STRTU_001059.
trans-2-Methyl-5-isopropylhexa-2,5-dienoyl-CoA => 3-Hydroxy-2,6-dimethyl-5-methylene-heptanoyl-CoA. trans-2-Methyl-5-isopropylhexa-2,5-dienoyl-CoA + H2O <=> 3-Hydroxy-2,6-dimethyl-5-methylene-heptanoyl-CoA (R06412, EC 4.2.1.17). Catalysed by enoyl-CoA hydratase: STRTU_002100; 3-hydroxyacyl-CoA dehydrogenase / enoyl-CoA hydratase / 3-hydroxybutyryl-CoA epimerase: STRTU_001059.

## Compounds on the reference map, across all species
Acetyl-CoA; 2-Methylpropanoyl-CoA; (+)-Camphor; (-)-Camphor; 3-(4-Methylpent-3-en-1-yl)pent-2-enedioyl-CoA; Geranial; Geraniol; Geranoyl-CoA; alpha-Pinene-oxide; 5-Oxo-1,2-campholide; (+)-Bornane-2,5-dione; 3-Methylcrotonyl-CoA; (+)-exo-5-Hydroxycamphor; (Z)-2-Methyl-5-isopropylhexa-2,5-dienal; 3-Hydroxy-3-(4-methylpent-3-en-1-yl)glutaryl-CoA; [(1R)-2,2,3-Trimethyl-5-oxocyclopent-3-enyl]acetyl-CoA; cis-Citral; (R)-(+)-Citronellal; beta-Citronellol; Nerol; alpha-Pinene; Pinocarvone; (S)-(-)-Citronellal; (-)-Citronellol; Myrtenol; Myrtenal; Myrtenic acid; Pinocarveol; trans-2-Methyl-5-isopropylhexa-2,5-dienal; trans-2-Methyl-5-isopropylhexa-2,5-dienoic acid; cis-2-Methyl-5-isopropylhexa-2,5-dienoic acid; trans-2-Methyl-5-isopropylhexa-2,5-dienoyl-CoA; cis-2-Methyl-5-isopropylhexa-2,5-dienoyl-CoA; 3-Hydroxy-2,6-dimethyl-5-methylene-heptanoyl-CoA; 2,6-Dimethyl-5-methylene-3-oxo-heptanoyl-CoA; 3-Isopropylbut-3-enoyl-CoA; 3-Isopropyl-3-butenoic acid; Geranic acid; Citronellate; Citronellyl-CoA; trans-Geranyl-CoA; 7-Methyl-3-oxo-6-octenoyl-CoA; (2E)-5-Methylhexa-2,4-dienoyl-CoA; 3-Hydroxy-5-methylhex-4-enoyl-CoA; 5-Methylhex-4-enoyl-CoA; 5-Methyl-3-oxo-4-hexenoyl-CoA; [(1R)-2,2,3-Trimethyl-5-oxocyclopent-3-enyl]acetate; Bornane-2,6-dione; [(2R)-3,3,4-Trimethyl-6-oxo-3,6-dihydro-1H-pyran-2-yl]acetyl-CoA; (+)-6-exo-Hydroxycamphor; (+)-6-endo-Hydroxycamphor; [(1S)-4-Hydroxy-2,2,3-trimethylcyclopent-3-enyl]acetate; (-)-Bornane-2,5-dione; (-)-5-Oxo-1,2-campholide; (-)-3-exo-Hydroxycamphor

## Related pathways
Valine, leucine and isoleucine degradation
